Acetyl-CoA biosynthesis in Anaerococcus porci

Class: Metabolic intermediate biosynthesis. Proteins placed by automatic annotation (unreviewed entries).

Sub-pathway: acetyl-CoA from acetate
Step 1 of 2: acetate kinase (EC 2.7.2.1). Genes: ackA (FYJ26_01800, A0A6N7VQN3)
  acetate + ATP = acetyl phosphate + ADP [RHEA:11352]
